Organism: Melipona quadrifasciata. Proteins placed by automatic annotation (unreviewed entries).

Sub-pathway: (N(omega)-L-arginino)succinate from L-aspartate and L-citrulline
Step 1 of 1: argininosuccinate synthase (EC 6.3.4.5). Genes: WN51_06175 (A0A0M8ZQW9)
  L-citrulline + L-aspartate + ATP = 2-(N(omega)-L-arginino)succinate + AMP + diphosphate + H(+) [RHEA:10932]

Pathway: urea cycle (nitrogen metabolism) in Melipona quadrifasciata.
